Organism: Rothia aeria. Proteins placed by automatic annotation (unreviewed entries).

Other members. Genes: RA11412_1843 (A0A2Z5R081)

Pathway: proteasomal Pup-dependent pathway (protein degradation) in Rothia aeria.
